Fruitfly-GEM: Transport reactions (part 19 of 21)
Organism: Drosophila melanogaster
3878 reactions and 378 genes.

reaction | equation | compartment | EC | gene rule | PMID
Transport of 2-Methoxyestrone, Extracellular | 2-methoxyestrone [cytosol] + ATP [cytosol] + H2O [cytosol] => 2-methoxyestrone [extracellular] + ADP [cytosol] + H+ [cytosol] + Pi [cytosol] | several | - | Mdr50 | 15290871
Transport of 2-Methoxyestradiol-17Beta, Extracellular | 2-methoxyestradiol-17beta [cytosol] + ATP [cytosol] + H2O [cytosol] => 2-methoxyestradiol-17beta [extracellular] + ADP [cytosol] + H+ [cytosol] + Pi [cytosol] | several | - | Mdr50 | 15290871
Transport of 21-Hydroxyallopregnanolone, Extracellular | 21-hydroxyallopregnanolone [cytosol] + ATP [cytosol] + H2O [cytosol] => 21-hydroxyallopregnanolone [extracellular] + ADP [cytosol] + H+ [cytosol] + Pi [cytosol] | several | - | Mdr50 | 15290871
Transport of 11-Deoxycortisol, Extracellular | 11-deoxycortisol [cytosol] + ATP [cytosol] + H2O [cytosol] => 11-deoxycortisol [extracellular] + ADP [cytosol] + H+ [cytosol] + Pi [cytosol] | several | - | Mdr50 | 15290871
Transport of 11-Deoxycorticosterone, Extracellular | 11-deoxycorticosterone [cytosol] + ATP [cytosol] + H2O [cytosol] => 11-deoxycorticosterone [extracellular] + ADP [cytosol] + H+ [cytosol] + Pi [cytosol] | several | - | Mdr50 | 15290871
Transport of Pregnenolone, Extracellular | ATP [cytosol] + H2O [cytosol] + pregnenolone [cytosol] => ADP [cytosol] + H+ [cytosol] + Pi [cytosol] + pregnenolone [extracellular] | several | - | - | 15290871
Transport of Allopregnanolone, Extracellular | allopregnanolone [cytosol] + ATP [cytosol] + H2O [cytosol] => ADP [cytosol] + allopregnanolone [extracellular] + H+ [cytosol] + Pi [cytosol] | several | - | Mdr50 | 15290871
Transport of 17Alpha-Hydroxyprogesterone, Extracellular | 17alpha-hydroxyprogesterone [cytosol] + ATP [cytosol] + H2O [cytosol] => 17alpha-hydroxyprogesterone [extracellular] + ADP [cytosol] + H+ [cytosol] + Pi [cytosol] | several | - | Mdr50 | 15290871
Transport of 17Alpha-Hydroxypregnenolone, Extracellular | 17alpha-hydroxypregnenolone [cytosol] + ATP [cytosol] + H2O [cytosol] => 17alpha-hydroxypregnenolone [extracellular] + ADP [cytosol] + H+ [cytosol] + Pi [cytosol] | several | - | Mdr50 | 15290871
Transport of 5Alpha-Pregnane-3, 20-Dione, Extracellular | 5alpha-pregnane-3,20-dione [cytosol] + ATP [cytosol] + H2O [cytosol] => 5alpha-pregnane-3,20-dione [extracellular] + ADP [cytosol] + H+ [cytosol] + Pi [cytosol] | several | - | Mdr50 | 15290871
Transport of Pregnenolone Sulfate, Extracellular | ATP [cytosol] + H2O [cytosol] + pregnenolone sulfate [cytosol] => ADP [cytosol] + H+ [cytosol] + Pi [cytosol] + pregnenolone sulfate [extracellular] | several | - | Mdr50 | 15290871
Transport of 17Alpha-Hydroxypregnenolone Sulfate, Extracellular | 17alpha-hydroxypregnenolone sulfate [cytosol] + ATP [cytosol] + H2O [cytosol] => 17alpha-hydroxypregnenolone sulfate [extracellular] + ADP [cytosol] + H+ [cytosol] + Pi [cytosol] | several | - | Mdr50 | 15290871
Facilitated Diffusion via Aquaporin into Extracellular Space | methylamine [cytosol] <=> methylamine [extracellular] | several | 7.6.2.2 | Eglp3 or Eglp4 | 15948717
Transport (ATP-Dependent) into Extracellular Space | 4-hydroxy-2-nonenal [cytosol] + ATP [cytosol] + H2O [cytosol] => 4-hydroxy-2-nonenal [extracellular] + ADP [cytosol] + H+ [cytosol] + Pi [cytosol] | several | 7.6.2.2 | MRP | 17121932
Transport by Glut-5 Transporter into Extracellular Space | D-glucarate [extracellular] <=> D-glucarate [cytosol] | several | - | - | 23084044
2-Hydroxyphenylacetate Proton Symport, Cytosol | 2-hydroxyphenylacetate [cytosol] + H+ [cytosol] <=> 2-hydroxyphenylacetate [extracellular] + H+ [extracellular] | several | 7.6.2.2 | Mct1 | 15686408
N (8)-Acetylspermidinium Transport, Cytosol | N8-acetylspermidine [cytosol] <=> N8-acetylspermidine [extracellular] | several | - | Balat or CG42269 or CG4630 or CG7084 or CG7458 or CarT or SLC22A | 23851697
Facilitated Diffusion Through Uniport Oct1 into Extracellular Space | N-methylhistamine [cytosol] <=> N-methylhistamine [extracellular] | several | 7.6.2.2 | Balat or CG42269 or CG4630 or CG7084 or CG7458 or CarT or SLC22A | 12883891, 16648665
Facilitated Diffusion Through Uniport Oct2 into Extracellular Space | N-methylsalsolinol [cytosol] <=> N-methylsalsolinol [extracellular] | several | - | Orct | 17460754
Transport by Pmat Transporter into Extracellular Space | H+ [cytosol] + N-methylsalsolinol [cytosol] <=> H+ [extracellular] + N-methylsalsolinol [extracellular] | several | 7.6.2.2 | Ent3 | 26376205
Facilitated Diffusion Through Uniport Oct2 into Extracellular Space | salsolinol [cytosol] <=> salsolinol [extracellular] | several | 7.6.2.2 | Orct | 17460754
Transport by Monocarboxylate Transporter-2 into Extracellular Space | 2-oxobutyrate [extracellular] + H+ [extracellular] <=> 2-oxobutyrate [cytosol] + H+ [cytosol] | several | - | Mct1 | 9786900, 17502341
transport of 2-oxobutyrate (cytosol to mitochondria) | 2-oxobutyrate [cytosol] + H+ [cytosol] => 2-oxobutyrate [mitochondria] + H+ [mitochondria] | several | - | CG8468 or Mct1 or CG13907 or Sln or hrm | 12107270, 12739169, 12829793, 17245649, 18375207, 8476015, 8557697, 9786900
transport of 2-oxobutyrate (cytosol to mitochondria) | 2-oxobutyrate [mitochondria] + H+ [inner mitochondria] => 2-oxobutyrate [cytosol] + H+ [mitochondria] | several | - | CG8468 or Mct1 or CG13907 or Sln or hrm | 17603022, 6240978, 7876265
Tyraminium Proton Symport, Cytosol | H+ [cytosol] + tyramine [cytosol] <=> H+ [extracellular] + tyramine [extracellular] | several | 7.6.2.2 | Ent3 | 16099839
Tyraminium Transport, Cytosol | tyramine [cytosol] <=> tyramine [extracellular] | several | 7.6.2.2 | Orct or Balat or CG42269 or CG4630 or CG7084 or CG7458 or CarT or SLC22A | 16722235
Tryptaminium Transport, Cytosol | H+ [cytosol] + tryptamine [cytosol] <=> H+ [extracellular] + tryptamine [extracellular] | several | - | Ent3 | 16099839, 22396231
Transport in via Sodium Symport into Extracellular Space | Na+ [extracellular] + selenomethionine [extracellular] => Na+ [cytosol] + selenomethionine [cytosol] | several | - | CG43066 or (Ance-3 and CG43066) or CG6126 | 2723818
Assumed Passive Diffusion into Extracellular Space | selenomethionine [extracellular] <=> selenomethionine [cytosol] | several | - | - | -
Transport (ATP-Dependent) into Extracellular Space | (18R)-HEPE [cytosol] + ATP [cytosol] + H2O [cytosol] => (18R)-HEPE [extracellular] + ADP [cytosol] + H+ [cytosol] + Pi [cytosol] | several | 7.6.2.2 | MRP or CG31792 or CG7627 or Mrp4 or Mrp5 or l(2)03659 [l_2_03659] | 18353444, 23945567
Transport (ATP-Dependent) into Extracellular Space | 5(S)-HEPE [cytosol] + ATP [cytosol] + H2O [cytosol] => 5(S)-HEPE [extracellular] + ADP [cytosol] + H+ [cytosol] + Pi [cytosol] | several | - | MRP or CG31792 or CG7627 or Mrp4 or Mrp5 or l(2)03659 [l_2_03659] | 18353444, 23945567
Transport (ATP-Dependent) into Extracellular Space | 5,15-DiHETE [cytosol] + ATP [cytosol] + H2O [cytosol] => 5,15-DiHETE [extracellular] + ADP [cytosol] + H+ [cytosol] + Pi [cytosol] | several | 7.6.2.2 | MRP or CG31792 or CG7627 or Mrp4 or Mrp5 or l(2)03659 [l_2_03659] | 18353444, 23945567
Transport (ATP-Dependent) into Extracellular Space | 15-deoxy-prostaglandin J2 [cytosol] + ATP [cytosol] + H2O [cytosol] => 15-deoxy-prostaglandin J2 [extracellular] + ADP [cytosol] + H+ [cytosol] + Pi [cytosol] | several | - | MRP or CG31792 or CG7627 or Mrp4 or Mrp5 or l(2)03659 [l_2_03659] | 12835412, 18353444
Transport (ATP-Dependent) into Extracellular Space | 11-dehydro-thromboxane B2 [cytosol] + ATP [cytosol] + H2O [cytosol] => 11-dehydro-thromboxane B2 [extracellular] + ADP [cytosol] + H+ [cytosol] + Pi [cytosol] | several | 7.6.2.2 | MRP or CG31792 or CG7627 or Mrp4 or Mrp5 or l(2)03659 [l_2_03659] | 12835412, 18353444
Transport by Ent1/Ent2 into Extracellular Space | quinonoid dihydrobiopterin [extracellular] <=> quinonoid dihydrobiopterin [cytosol] | several | - | - | 20956085
Export Mediated by ATP Binding Cassette (ABC) Transporters | ATP [cytosol] + H2O [cytosol] + sphingosine-1-phosphate [cytosol] => ADP [cytosol] + H+ [cytosol] + Pi [cytosol] + sphingosine-1-phosphate [extracellular] | several | 7.6.2.2 | MRP | -
Facilitated Diffusion Through Uniport Octs Transporters into Extracellular Space | 1,3-diaminopropane [cytosol] <=> 1,3-diaminopropane [extracellular] | several | - | Orct or Balat or CG42269 or CG4630 or CG7084 or CG7458 or CarT or SLC22A | 23458604, 21128598
(3, 4-Dihydroxyphenyl)Acetate (Dopac) Transport, Cytosol | 3,4-dihydroxyphenylacetate [cytosol] <=> 3,4-dihydroxyphenylacetate [extracellular] | several | - | CG10486 or CG14855 or CG14856 or CG14857 or CG17751 or CG17752 or CG5592 or CG6231 or CG7333 or CG8925 or CG6356 | 14737013
3, 4-Dihydroxymandelate Transport, Cytosol | 3,4-dihydroxymandelate [cytosol] <=> 3,4-dihydroxymandelate [extracellular] | several | - | CG10486 or CG14855 or CG14856 or CG14857 or CG17751 or CG17752 or CG5592 or CG6231 or CG7333 or CG8925 or CG6356 | 14737013
5-Methoxytryptophol Transport, Cytosol | 5-methoxytryptophol [cytosol] <=> 5-methoxytryptophol [extracellular] | several | - | CG10486 or CG14855 or CG14856 or CG14857 or CG17751 or CG17752 or CG5592 or CG6231 or CG7333 or CG8925 or CG6356 | 14737013
Transport of Isobutyrylglycine into Cytosol | isobutyrylglycine [mitochondria] => isobutyrylglycine [cytosol] | several | - | - | 20836999
Transport of Isobutyrylglycine into Extracellular Space | isobutyrylglycine [cytosol] => isobutyrylglycine [extracellular] | several | 3.1.2.2 | - | 20836999
Transport of N-Acetyl-L-Cysteine into Cytosol | N-acetyl-L-cysteine [mitochondria] <=> N-acetyl-L-cysteine [cytosol] | several | - | - | -
Transport of N-Acetyl-L-Cysteine into Extracellular Space | N-acetyl-L-cysteine [cytosol] <=> N-acetyl-L-cysteine [extracellular] | several | - | - | -
Transport of Trans-4-Coumarate, Mitochondrial | 4-coumarate [mitochondria] <=> 4-coumarate [cytosol] | several | - | - | -
Transport of 4-Hydroxybenzoate, Extracellular Space | 4-hydroxybenzoate [cytosol] => 4-hydroxybenzoate [extracellular] | several | - | - | -
Transport of Succinic Semialdehyde, Mitochondrial | succinate semialdehyde [mitochondria] <=> succinate semialdehyde [cytosol] | several | - | - | -
Transport of Succinic Semialdehyde, Extracellular Space | succinate semialdehyde [cytosol] <=> succinate semialdehyde [extracellular] | several | 3.1.2.2 | - | -
Transport of 15(R)-HEPE, Endoplasmatic Reticulum, Active Transport | 15(R)-HEPE [endoplasmic reticulum] + ATP [endoplasmic reticulum] + H2O [endoplasmic reticulum] => 15(R)-HEPE [cytosol] + ADP [endoplasmic reticulum] + H+ [endoplasmic reticulum] + Pi [endoplasmic reticulum] | several | - | - | 24653705, 9831619, 5555776, 23104810
Transport of 15(R)-HEPE, Extracellular Space, Active Transport | 15(R)-HEPE [cytosol] + ATP [cytosol] + H2O [cytosol] => 15(R)-HEPE [extracellular] + ADP [cytosol] + H+ [cytosol] + Pi [cytosol] | several | 3.1.2.2 | - | 24653705, 9831619, 5555776, 23104810
Transport of Succinic Semialdehyde, Mitochondrial | ecgonine-methyl ester [endoplasmic reticulum] <=> ecgonine-methyl ester [cytosol] | several | - | - | -
Transport of Succinic Semialdehyde, Extracellular Space | ecgonine-methyl ester [cytosol] <=> ecgonine-methyl ester [extracellular] | several | - | - | -
transport of 12-hydroxy-arachidonate (cytosol to endoplasmic reticulum) | 12-hydroxy-arachidonate [endoplasmic reticulum] + ATP [endoplasmic reticulum] + H2O [endoplasmic reticulum] => 12-hydroxy-arachidonate [cytosol] + ADP [endoplasmic reticulum] + H+ [endoplasmic reticulum] + Pi [endoplasmic reticulum] | several | - | - | 9831619, 5555776, 23104810
Transport of 12 Hydroxy Arachidonic Acid, Extracellular Space, Active Transport | 12-hydroxy-arachidonate [cytosol] + ATP [cytosol] + H2O [cytosol] => 12-hydroxy-arachidonate [extracellular] + ADP [cytosol] + H+ [cytosol] + Pi [cytosol] | several | - | - | 9831619, 5555776, 23104810
transport of 18-hydroxy-arachidonate (cytosol to endoplasmic reticulum) | 18-hydroxy-arachidonate [endoplasmic reticulum] + ATP [endoplasmic reticulum] + H2O [endoplasmic reticulum] => 18-hydroxy-arachidonate [cytosol] + ADP [endoplasmic reticulum] + H+ [endoplasmic reticulum] + Pi [endoplasmic reticulum] | several | - | - | 9831619, 5555776, 23104810
Transport of 18 Hydroxy Arachidonic Acid, Extracellular Space, Active Transport | 18-hydroxy-arachidonate [cytosol] + ATP [cytosol] + H2O [cytosol] => 18-hydroxy-arachidonate [extracellular] + ADP [cytosol] + H+ [cytosol] + Pi [cytosol] | several | - | - | 9831619, 5555776, 23104810
Transport of Squalene, Endoplasmatic Reticulum, within Chylomicron | squalene [endoplasmic reticulum] => squalene [cytosol] | several | - | - | 10998465
Transport of Squalene, Extracellular Space, within Chylomicron | squalene [cytosol] => squalene [extracellular] | several | - | - | 10998465
Transport of 5-Guanidino-2-Oxopentanoic Acid, Peroxisomal | 5-guanidino-2-oxopentanoate [peroxisome] <=> 5-guanidino-2-oxopentanoate [cytosol] | several | - | CG7970 | 19352492
Transport of 5-Guanidino-2-Oxopentanoic Acid, Extracellular | 5-guanidino-2-oxopentanoate [cytosol] <=> 5-guanidino-2-oxopentanoate [extracellular] | several | - | - | -
Transport of 3Beta-Hydroxyandrost-5-En-17-One | ATP [cytosol] + dehydroepiandrosterone [cytosol] + H2O [cytosol] => ADP [cytosol] + dehydroepiandrosterone [extracellular] + H+ [cytosol] + Pi [cytosol] | several | - | - | 15448171
Transport of 16Alpha-Hydroxydehydroepiandrosterone, Endoplasmatic Reticulum | 16alpha-hydroxydehydroepiandrosterone [endoplasmic reticulum] + ATP [cytosol] + H2O [cytosol] => 16alpha-hydroxydehydroepiandrosterone [cytosol] + ADP [cytosol] + H+ [cytosol] + Pi [cytosol] | several | - | - | 15290871
Transport of 16Alpha-Hydroxydehydroepiandrosterone, Extracellular | 16alpha-hydroxydehydroepiandrosterone [cytosol] + ATP [cytosol] + H2O [cytosol] => 16alpha-hydroxydehydroepiandrosterone [extracellular] + ADP [cytosol] + H+ [cytosol] + Pi [cytosol] | several | - | Mdr50 | 15290871
Transport of 5Alpha-Androstane-3, 17-Dione, Endoplasmatic Reticulum | 5alpha-androstane-3,17-dione [endoplasmic reticulum] + ATP [cytosol] + H2O [cytosol] => 5alpha-androstane-3,17-dione [cytosol] + ADP [cytosol] + H+ [cytosol] + Pi [cytosol] | several | - | - | 15290871
Transport of 5Alpha-Androstane-3, 17-Dione, Extracellular | 5alpha-androstane-3,17-dione [cytosol] + ATP [cytosol] + H2O [cytosol] => 5alpha-androstane-3,17-dione [extracellular] + ADP [cytosol] + H+ [cytosol] + Pi [cytosol] | several | - | Mdr50 | 15290871
Transport of Estrone, Extracellular | ATP [cytosol] + estrone [cytosol] + H2O [cytosol] => ADP [cytosol] + estrone [extracellular] + H+ [cytosol] + Pi [cytosol] | several | - | - | 15290871, 11105986
Transport of 2-Hydroxyestrone, Extracellular | 2-hydroxyestrone [cytosol] + ATP [cytosol] + H2O [cytosol] => 2-hydroxyestrone [extracellular] + ADP [cytosol] + H+ [cytosol] + Pi [cytosol] | several | - | - | 15290871, 11105986
transport of cholesterol-ester-palm (cytosol to endoplasmic reticulum) | cholesterol-ester-palm [endoplasmic reticulum] => cholesterol-ester-palm [cytosol] | several | - | - | 10998465
Transport of Cholesterol-Ester-Palm, Extracellular Space, within Lipoproteins | cholesterol-ester-palm [cytosol] => cholesterol-ester-palm [extracellular] | several | - | - | 10998465
transport of 24-hydroxycholesterol (cytosol to endoplasmic reticulum) | 24-hydroxycholesterol [endoplasmic reticulum] => 24-hydroxycholesterol [cytosol] | several | - | - | 10998465
transport of 24-hydroxycholesterol (cytosol to extracellular) | 24-hydroxycholesterol [cytosol] => 24-hydroxycholesterol [extracellular] | several | - | - | 10998465
Transport of 26-Hydroxycholesterol, Extracellular Space, within Lipoproteins | 26-hydroxycholesterol [cytosol] => 26-hydroxycholesterol [extracellular] | several | - | - | 10998465
Transport of 25-Hydroxycholesterol, Endoplasmatic Reticulum, within Lipoproteins | 25-hydroxycholesterol [endoplasmic reticulum] => 25-hydroxycholesterol [cytosol] | several | - | - | 10998465
Transport of 25-Hydroxycholesterol, Extracellular Space, within Lipoproteins | 25-hydroxycholesterol [cytosol] => 25-hydroxycholesterol [extracellular] | several | - | - | 10998465
Transport of Desmosterol, Endoplasmatic Reticulum, within Lipoproteins | desmosterol [endoplasmic reticulum] => desmosterol [cytosol] | several | - | - | 10998465
Transport of Desmosterol, Extracellular Space, within Lipoproteins | desmosterol [cytosol] => desmosterol [extracellular] | several | - | - | 10998465
Transport of 3-Iodo-L-Tyrosine | 3-iodo-L-tyrosine [cytosol] + Na+ [extracellular] <=> 3-iodo-L-tyrosine [extracellular] + Na+ [cytosol] | several | - | - | -
Transport of 3, 5-Diiodo-L-Tyrosine | 3,5-diiodo-L-tyrosine [cytosol] + Na+ [extracellular] <=> 3,5-diiodo-L-tyrosine [extracellular] + Na+ [cytosol] | several | - | - | -
Transport of 13-Cis-Retinoate | 13-cis-retinoate [cytosol] <=> 13-cis-retinoate [extracellular] | several | - | - | -
Transport of 9-Cis-Retinoate | 9-cis-retinoate [cytosol] <=> 9-cis-retinoate [extracellular] | several | - | - | -
2, 5-Dihydroxybenzoate Diffusion, Cytosol | 2,5-dihydroxybenzoate [cytosol] <=> 2,5-dihydroxybenzoate [extracellular] | several | - | - | -
Formyl-N-Acetyl-5-Methoxykynurenamine Diffusion, Cytosol | formyl-N-acetyl-5-methoxykynurenamine [cytosol] <=> formyl-N-acetyl-5-methoxykynurenamine [extracellular] | several | - | - | -
Peroxynitrite Diffusion, Cytosol | peroxynitrite [cytosol] <=> peroxynitrite [extracellular] | several | - | - | 19267456
Transport of HomocysteineThiolactone | homocysteine-thiolactone [cytosol] <=> homocysteine-thiolactone [extracellular] | several | - | - | 22406444
Transport (ATP-Dependent) into Extracellular Space | ATP [cytosol] + gamma-glutamyl-cysteine [cytosol] + H2O [cytosol] => ADP [cytosol] + gamma-glutamyl-cysteine [extracellular] + H+ [cytosol] + Pi [cytosol] | several | - | - | 12897433
Melatonin Diffusion, Cytosol | melatonin [cytosol] => melatonin [extracellular] | several | - | - | 15649735
6-Hydroxymelatonin Diffusion, Cytosol | 6-hydroxymelatonin [cytosol] => 6-hydroxymelatonin [extracellular] | several | - | - | -
Assumed Passive Diffusion into Extracellular Space | picolinic acid [cytosol] <=> picolinic acid [extracellular] | several | - | - | -
Assumed Passive Diffusion into Extracellular Space | uroporphyrin I [cytosol] <=> uroporphyrin I [extracellular] | several | - | - | -
Assumed Passive Diffusion into Extracellular Space | porphobilinogen [cytosol] <=> porphobilinogen [extracellular] | several | - | - | -
Assumed Passive Diffusion into Extracellular Space | propane-1,2-diol [cytosol] <=> propane-1,2-diol [extracellular] | several | - | - | -
Assumed Passive Diffusion into Extracellular Space | S-adenosylmethioninamine [cytosol] <=> S-adenosylmethioninamine [extracellular] | several | - | - | 12031851
Assumed Passive Diffusion into Extracellular Space | L-xylulose [cytosol] <=> L-xylulose [extracellular] | several | - | - | -
Assumed Passive Diffusion into Extracellular Space | D-xylulose [cytosol] <=> D-xylulose [extracellular] | several | - | - | -
Assumed Passive Diffusion into Extracellular Space | D-gluconic acid [cytosol] <=> D-gluconic acid [extracellular] | several | - | - | -
Assumed Passive Diffusion into Extracellular Space | malonic-dialdehyde [cytosol] <=> malonic-dialdehyde [extracellular] | several | - | - | 7132582
Assumed Passive Diffusion into Extracellular Space | Methanethiol [cytosol] <=> Methanethiol [extracellular] | several | - | - | -
Assumed Passive Diffusion into Extracellular Space | imidazole-4-acetate [extracellular] <=> imidazole-4-acetate [cytosol] | several | - | - | -
Passive Diffusion into Extracellular Space | sphinganine [extracellular] <=> sphinganine [cytosol] | several | - | - | 16009329, 25133174
transport of sphinganine (cytosol to endoplasmic reticulum) | sphinganine [cytosol] <=> sphinganine [endoplasmic reticulum] | several | - | - | -
transport of sphinganine (cytosol to nucleus) | sphinganine [cytosol] <=> sphinganine [nucleus] | several | - | - | 29937227, 32530796
Sphinganine Intracellular Transport | sphinganine [cytosol] <=> sphinganine [Golgi apparatus] | several | - | - | -
Assumed Passive Diffusion into Extracellular Space | 2-arachidonoylglycerol [cytosol] <=> 2-arachidonoylglycerol [extracellular] | several | - | - | 16808043, 25817877
Transport (ATP-Dependent) into Extracellular Space | 12,13-hydroxyoctadec-9(z)-enoate [cytosol] + ATP [cytosol] + H2O [cytosol] => 12,13-hydroxyoctadec-9(z)-enoate [extracellular] + ADP [cytosol] + H+ [cytosol] + Pi [cytosol] | several | - | - | 9831619, 5555776, 23104810
Transport (ATP-Dependent) into Extracellular Space | 9,10-hydroxyoctadec-12(Z)-enoate [cytosol] + ATP [cytosol] + H2O [cytosol] => 9,10-hydroxyoctadec-12(Z)-enoate [extracellular] + ADP [cytosol] + H+ [cytosol] + Pi [cytosol] | several | - | - | 9831619, 5555776, 23104810
Transport to Extracellular Space | fructose-1,6-bisphosphate [cytosol] <=> fructose-1,6-bisphosphate [extracellular] | several | - | - | -
Transport of Cocaine | cocaine [extracellular] <=> cocaine [cytosol] | several | - | - | -
Transport of Cocaine, Endoplasmic Reticulum | cocaine [cytosol] <=> cocaine [endoplasmic reticulum] | several | - | - | -
Transport of 5-Amino-2-Oxopentanoic Acid, Peroxisome | 5-amino-2-oxopentanoic acid [peroxisome] <=> 5-amino-2-oxopentanoic acid [cytosol] | several | - | CG7970 | 19352492
Transport of 5-Amino-2-Oxopentanoic Acid, Extracellular | 5-amino-2-oxopentanoic acid [cytosol] <=> 5-amino-2-oxopentanoic acid [extracellular] | several | - | - | -
Transport of Lanosterol, Endoplasmic Reticulum | lanosterol [endoplasmic reticulum] => lanosterol [cytosol] | several | - | - | -
Transport of Lanosterol | lanosterol [cytosol] => lanosterol [extracellular] | several | - | - | 10998465
Transport of Apo B, Extracellular | apoB100 [cytosol] <=> apoB100 [extracellular] | several | - | - | -
Transport of Apo C1, Extracellular | apoC1 [cytosol] <=> apoC1 [extracellular] | several | - | - | -
Transport of Apo C2, Extracellular | apoC2 [cytosol] <=> apoC2 [extracellular] | several | - | - | -
Transport of Apo C3, Extracellular | apoC3 [cytosol] <=> apoC3 [extracellular] | several | - | - | -
Transport of Apo E, Extracellular | apoE [cytosol] <=> apoE [extracellular] | several | - | - | -
Dopamine 4-0-Sulfate Transport (Diffusion) | Dopamine 4-O-Sulphate [cytosol] => Dopamine 4-O-Sulphate [extracellular] | several | - | - | 23826355
Dopamine 4-O-Glucuronide Transport | ATP [cytosol] + H2O [cytosol] + Dopamine-4-O-Glucuronide [cytosol] => ADP [cytosol] + H+ [cytosol] + Pi [cytosol] + Dopamine-4-O-Glucuronide [extracellular] | several | 7.6.2.2 | MRP | -
Dopamine 3-O-Glucuronide Transport | ATP [cytosol] + H2O [cytosol] + Dopamine-3-O-Glucuronide [cytosol] => ADP [cytosol] + H+ [cytosol] + Pi [cytosol] + Dopamine-3-O-Glucuronide [extracellular] | several | 7.6.2.2 | MRP | 8640791
Transport of 5-S-Glutathionyl-L-Dopa | 5-S-glutathionyl-L-dopa [cytosol] + ATP [cytosol] + H2O [cytosol] => 5-S-glutathionyl-L-dopa [extracellular] + ADP [cytosol] + H+ [cytosol] + Pi [cytosol] | several | 7.6.2.2 | Rlip or MRP | 9164836
Transport of 5-S-Cysteinyldopa | 5-S-cysteinyldopa [cytosol] <=> 5-S-cysteinyldopa [extracellular] | several | - | - | -
Transport of 4-S-Glutathionyl-5, 6-Dihydroxyindoline | 5-S-glutathionyl-aminochrome reduced [cytosol] + ATP [cytosol] + H2O [cytosol] => 5-S-glutathionyl-aminochrome reduced [extracellular] + ADP [cytosol] + H+ [cytosol] + Pi [cytosol] | several | - | - | -
Transport of 5-S-Cysteinyldopamine | 5-S-Cysteinyldopamine [cytosol] <=> 5-S-Cysteinyldopamine [extracellular] | several | - | - | -
Transport of 5-S-Glutathionyl-Dopamine | 5-S-glutathionyl-dopamine [cytosol] + ATP [cytosol] + H2O [cytosol] => 5-S-glutathionyl-dopamine [extracellular] + ADP [cytosol] + H+ [cytosol] + Pi [cytosol] | several | 7.6.2.2 | Rlip or MRP | -
Transport of 6, 7-Dihydroxy-1, 2, 3, 4-Tetrahydroisoquinoline | 6,7-dihydroxy-1,2,3,4-tetrahydroisoquinoline [cytosol] <=> 6,7-dihydroxy-1,2,3,4-tetrahydroisoquinoline [extracellular] | several | - | - | 8420138
Transport of 6, 7-Dihydroxy-1, 2, 3, 4-Tetrahydroisoquinoline | 1,2-dehydrosalsolinol [cytosol] <=> 1,2-dehydrosalsolinol [extracellular] | several | - | - | 8420138
Ganglioside Ga1 (Asialo Gm1) Endocytosis | GA1 [extracellular] => GA1 [lysosome] | several | - | - | -
Ganglioside Gm1A Endocytosis | GM1alpha [extracellular] => GM1alpha [lysosome] | several | - | - | -
Ganglioside Gm2A Endocytosis | GM2alpha [extracellular] => GM2alpha [lysosome] | several | - | - | -
Ganglioside Gd3 Endocytosis | GD3 [extracellular] => GD3 [Golgi apparatus] | several | - | - | -
Ganglioside Gd3 Endocytosis | GD3 [extracellular] => GD3 [lysosome] | several | - | - | -
Transport of Gd3, Lysosomal | GD3 [lysosome] => GD3 [cytosol] | several | - | - | -
Transport of Gd3, Mitochondrial | GD3 [cytosol] => GD3 [mitochondria] | several | - | - | -
Ganglioside Gm1 Endocytosis | Ganglioside Gm1 [extracellular] => Ganglioside Gm1 [Golgi apparatus] | several | - | - | -
Ganglioside Gm1 Endocytosis | Ganglioside Gm1 [extracellular] => Ganglioside Gm1 [lysosome] | several | - | - | -
Ganglioside Gm2 Endocytosis | GM2 [extracellular] => GM2 [Golgi apparatus] | several | - | - | -
Ganglioside Gm2 Endocytosis | GM2 [extracellular] => GM2 [lysosome] | several | - | - | -
Ammonia Er Transport, Diffusion | NH4+ [cytosol] <=> NH4+ [endoplasmic reticulum] | several | - | - | -
Omega Hydroxy Testosterone Transport | 19-hydroxytestosterone [cytosol] <=> 19-hydroxytestosterone [endoplasmic reticulum] | several | - | - | -
transport of UDP-galactose (cytosol to nucleus) | UDP-galactose [cytosol] <=> UDP-galactose [nucleus] | several | - | - | -
UDPgalactose Transport, Endoplasmatic Reticulum | UDP-galactose [cytosol] => UDP-galactose [endoplasmic reticulum] | several | - | - | -
Fatty Acid Intracellular Transport, Mitochondrial | (9Z,12Z,15Z,18Z)-tetracosatetraenoyl-CoA [cytosol] <=> (9Z,12Z,15Z,18Z)-tetracosatetraenoyl-CoA [mitochondria] | several | - | - | -
Fatty Acid Intracellular Transport, Mitochondrial | (6Z,9Z,12Z,15Z,18Z)-tetracosapentaenoyl-CoA [cytosol] <=> (6Z,9Z,12Z,15Z,18Z)-tetracosapentaenoyl-CoA [mitochondria] | several | - | - | -
Fatty Acid Intracellular Transport, Mitochondrial | (9Z,12Z,15Z,18Z,21Z)-tetracosapentaenoyl-CoA [cytosol] <=> (9Z,12Z,15Z,18Z,21Z)-tetracosapentaenoyl-CoA [mitochondria] | several | - | - | -
Phytoceramide Transport, Golgi Apparatus | Phytoceramide [cytosol] => Phytoceramide [Golgi apparatus] | several | - | - | -
Phytoceramide Transport, Endoplasmatic Reticulum | Phytoceramide [cytosol] => Phytoceramide [endoplasmic reticulum] | several | - | - | -
transport of sphingosine (cytosol to nucleus) | sphingosine [cytosol] <=> sphingosine [nucleus] | several | - | - | 29937227, 32530796
Sphingosine Intracellular Transport | sphingosine [cytosol] <=> sphingosine [Golgi apparatus] | several | - | - | -
Dihydroceramide Transport, Golgi Apparatus | dihydroceramide pool [cytosol] => dihydroceramide pool [Golgi apparatus] | several | - | - | -
Dihydroceramide Transport, Endoplasmatic Reticulum | dihydroceramide pool [cytosol] => dihydroceramide pool [endoplasmic reticulum] | several | - | - | -
Phytosphingosine Transport, from Golgi to Cytosol (Flippase?) | phytosphingosine [Golgi apparatus] => phytosphingosine [cytosol] | several | - | - | -
Phytosphingosine Transport, from Er to Cytosol (Flippase?) | phytosphingosine [endoplasmic reticulum] => phytosphingosine [cytosol] | several | - | - | -
Transport of 3, 4-Dihydroxyphenylethanol via Passive Diffusion | 3,4-Dihydroxyphenylethanol [extracellular] <=> 3,4-Dihydroxyphenylethanol [cytosol] | several | - | - | -
Galactocerebroside Intracellular Transport | D-galactosyl-N-acylsphingosine [cytosol] <=> D-galactosyl-N-acylsphingosine [endoplasmic reticulum] | several | - | - | -
transport of D-galactosyl-N-acylsphingosine (cytosol to nucleus) | D-galactosyl-N-acylsphingosine [cytosol] <=> D-galactosyl-N-acylsphingosine [nucleus] | several | - | - | 29937227, 32530796
transport of ceramide pool (cytosol to nucleus) | ceramide pool [cytosol] <=> ceramide pool [nucleus] | several | - | - | 29937227, 32530796
Transport of Gd1A | GD1a [Golgi apparatus] => GD1a [cytosol] | several | - | - | -
transport of GD1a (cytosol to nucleus) | GD1a [cytosol] <=> GD1a [nucleus] | several | - | - | 29937227, 32530796
ADP/ATP Transporter, Golgi | ADP [Golgi apparatus] + ATP [cytosol] => ADP [cytosol] + ATP [Golgi apparatus] | several | - | - | -
Transport of Gd1B | GD1b [cytosol] <=> GD1b [lysosome] | several | - | - | -
Adenosine 3', 5'-Bisphosphate Lysosome Transport | PAP [lysosome] => PAP [cytosol] | several | - | - | -
Glucuronidated bile acid excretion (CA-24G) | ATP [cytosol] + H2O [cytosol] + Cholic acid-24glucuronide, CA-24G [cytosol] => ADP [cytosol] + H+ [cytosol] + Pi [cytosol] + Cholic acid-24glucuronide, CA-24G [extracellular] | several | - | MRP | 10529008, 25210150
Glucuronidated Compound Transport (CA-24G) | Cholic acid-24glucuronide, CA-24G [cytosol] <=> Cholic acid-24glucuronide, CA-24G [endoplasmic reticulum] | several | - | - | -
Glucuronidated bile acid excretion (CDCA-24G) | ATP [cytosol] + H2O [cytosol] + Chenodeoxycholic acid-24glucuronide, CDCA-24G [cytosol] => ADP [cytosol] + H+ [cytosol] + Pi [cytosol] + Chenodeoxycholic acid-24glucuronide, CDCA-24G [extracellular] | several | - | MRP or Mdr50 | 10529008, 25210150
Glucuronidated Compound Transport (CDCA-24G) | Chenodeoxycholic acid-24glucuronide, CDCA-24G [cytosol] <=> Chenodeoxycholic acid-24glucuronide, CDCA-24G [endoplasmic reticulum] | several | - | - | -
Glucuronidated bile acid excretion (CDCA-3G) | ATP [cytosol] + H2O [cytosol] + Chenodeoxycholic acid-3glucuronide, CDCA-3G [cytosol] => ADP [cytosol] + H+ [cytosol] + Pi [cytosol] + Chenodeoxycholic acid-3glucuronide, CDCA-3G [extracellular] | several | - | MRP or Mdr50 | 10529008, 25210150
Glucuronidated Compound Transport (CDCA-3G) | Chenodeoxycholic acid-3glucuronide, CDCA-3G [cytosol] <=> Chenodeoxycholic acid-3glucuronide, CDCA-3G [endoplasmic reticulum] | several | - | - | -
Glucuronidated bile acid excretion (DCA-24g) | ATP [cytosol] + H2O [cytosol] + Deoxycholic acid-24glucuronide, CDA-24G [cytosol] => ADP [cytosol] + H+ [cytosol] + Pi [cytosol] + Deoxycholic acid-24glucuronide, CDA-24G [extracellular] | several | - | MRP or Mdr50 | 10529008, 25210150
Glucuronidated Compound Transport (DCA-24g) | Deoxycholic acid-24glucuronide, CDA-24G [cytosol] <=> Deoxycholic acid-24glucuronide, CDA-24G [endoplasmic reticulum] | several | - | - | -
Glucuronidated bile acid excretion (DCA-3G) | ATP [cytosol] + H2O [cytosol] + Deoxycholic acid-3glucuronide, CDA-3G [cytosol] => ADP [cytosol] + H+ [cytosol] + Pi [cytosol] + Deoxycholic acid-3glucuronide, CDA-3G [extracellular] | several | - | MRP or Mdr50 | 10529008, 25210150
Glucuronidated Compound Transport (DCA-3G) | Deoxycholic acid-3glucuronide, CDA-3G [cytosol] <=> Deoxycholic acid-3glucuronide, CDA-3G [endoplasmic reticulum] | several | - | - | -
Glucuronidated bile acid excretion (HCA-24G) | ATP [cytosol] + H2O [cytosol] + Hyocholic acid-24glucuronide, HCA-24G [cytosol] => ADP [cytosol] + H+ [cytosol] + Pi [cytosol] + Hyocholic acid-24glucuronide, HCA-24G [extracellular] | several | - | MRP or Mdr50 | 10529008, 25210150
Glucuronidated Compound Transport (HCA-24G) | Hyocholic acid-24glucuronide, HCA-24G [cytosol] <=> Hyocholic acid-24glucuronide, HCA-24G [endoplasmic reticulum] | several | - | - | -
Glucuronidated bile acid excretion (HCA-6G) | ATP [cytosol] + H2O [cytosol] + Hyocholic acid-6glucuronide, HCA-6G [cytosol] => ADP [cytosol] + H+ [cytosol] + Pi [cytosol] + Hyocholic acid-6glucuronide, HCA-6G [extracellular] | several | - | MRP or Mdr50 | 10529008, 25210150
Glucuronidated Compound Transport (HCA-6G) | Hyocholic acid-6glucuronide, HCA-6G [cytosol] <=> Hyocholic acid-6glucuronide, HCA-6G [endoplasmic reticulum] | several | - | - | -
Glucuronidated bile acid excretion (HDCA-24G) | ATP [cytosol] + H2O [cytosol] + Hyodeoxycholic acid-24glucuronide, HDCA-24G [cytosol] => ADP [cytosol] + H+ [cytosol] + Pi [cytosol] + Hyodeoxycholic acid-24glucuronide, HDCA-24G [extracellular] | several | - | MRP or Mdr50 | 10529008, 25210150
Glucuronidated Compound Transport (HDCA-24G) | Hyodeoxycholic acid-24glucuronide, HDCA-24G [cytosol] <=> Hyodeoxycholic acid-24glucuronide, HDCA-24G [endoplasmic reticulum] | several | - | - | -
Glucuronidated bile acid excretion (HDCA-6G) | ATP [cytosol] + H2O [cytosol] + Hyodeoxycholic acid-6glucuronide, HDCA-6G [cytosol] => ADP [cytosol] + H+ [cytosol] + Pi [cytosol] + Hyodeoxycholic acid-6glucuronide, HDCA-6G [extracellular] | several | - | MRP or Mdr50 | 10529008, 25210150
Glucuronidated Compound Transport (HDCA-6G) | Hyodeoxycholic acid-6glucuronide, HDCA-6G [cytosol] <=> Hyodeoxycholic acid-6glucuronide, HDCA-6G [endoplasmic reticulum] | several | - | - | -
Glucuronidated bile acid excretion (LCA-24G) | ATP [cytosol] + H2O [cytosol] + Lithocholic acid-24glucuronide, CDCA-24G [cytosol] => ADP [cytosol] + H+ [cytosol] + Pi [cytosol] + Lithocholic acid-24glucuronide, CDCA-24G [extracellular] | several | - | MRP or Mdr50 | 10529008, 25210150
Glucuronidated Compound Transport (LCA-24G) | Lithocholic acid-24glucuronide, CDCA-24G [cytosol] <=> Lithocholic acid-24glucuronide, CDCA-24G [endoplasmic reticulum] | several | - | - | -
Glucuronidated bile acid excretion (LCA-3G) | ATP [cytosol] + H2O [cytosol] + Lithocholic acid-3glucuronide, CDCA-3G [cytosol] => ADP [cytosol] + H+ [cytosol] + Pi [cytosol] + Lithocholic acid-3glucuronide, CDCA-3G [extracellular] | several | - | MRP or Mdr50 | 10529008, 25210150
Glucuronidated Compound Transport (LCA-3G) | Lithocholic acid-3glucuronide, CDCA-3G [cytosol] <=> Lithocholic acid-3glucuronide, CDCA-3G [endoplasmic reticulum] | several | - | - | -
Bile salt transport (hyodeoxycholic acid) | hyodeoxycholate [cytosol] <=> hyodeoxycholate [endoplasmic reticulum] | several | - | - | 15975683
1A25HVITD2tm | 1-alpha,25-dihydroxyvitamin D2 [mitochondria] <=> 1-alpha,25-dihydroxyvitamin D2 [cytosol] | several | - | - | -
1A25HVITD2t | 1-alpha,25-dihydroxyvitamin D2 [cytosol] <=> 1-alpha,25-dihydroxyvitamin D2 [extracellular] | several | - | - | -
GLACtm | D-glucurono-6,3-lactone [cytosol] <=> D-glucurono-6,3-lactone [mitochondria] | several | - | - | -
PIt2mi | H+ [inner mitochondria] + Pi [inner mitochondria] => H+ [mitochondria] + Pi [mitochondria] | several | - | Mpcp1 or Mpcp2 | -
Htmi | H+ [inner mitochondria] => H+ [mitochondria] | several | - | Bmcp or Ucp4A | -
transport of dAMP (cytosol to nucleus) | dAMP [cytosol] <=> dAMP [nucleus] | several | - | - | -
transport of RNA (cytosol to nucleus) | RNA [nucleus] => RNA [cytosol] | several | - | Nup160 and Mgtor and Ndc1 and Nup133 and Nup37 and Nup44A and Nup50 and Nup188 and Rae1 and (Nup93-1 or Nup93-2) and mbo and Nup98-96 and Nup107 and Nup154 and Gle1 and Nup43 and Nup153 and Nup75 and Nup214 and Gp210 and (CG18787 or CG18789) and Nup54 and Nup58 and Nup358 and Elys and Nup205 and Sec13 and Dbp80 and Nup35 and Nup62 | 25836925
MAR20113 | [apocarboxylase] [cytosol] <=> [apocarboxylase] [mitochondria] | several | - | - | -
MAR20115 | AMP [cytosol] <=> AMP [peroxisome] | several | - | PMP34 | 22185573
MAR20116 | ADP [cytosol] <=> ADP [peroxisome] | several | - | PMP34 | 22185573
MAR20118 | CoA [peroxisome] + FMN [cytosol] <=> CoA [cytosol] + FMN [peroxisome] | several | - | PMP34 | 22185573
MAR20119 | FAD [peroxisome] + FMN [cytosol] <=> FAD [cytosol] + FMN [peroxisome] | several | - | PMP34 | 22185573
MAR20120 | FMN [cytosol] + NAD+ [peroxisome] <=> FMN [peroxisome] + NAD+ [cytosol] | several | - | PMP34 | 22185573
MAR20121 | AMP [peroxisome] + FMN [cytosol] <=> AMP [cytosol] + FMN [peroxisome] | several | - | PMP34 | 22185573
MAR20122 | ADP [peroxisome] + FMN [cytosol] <=> ADP [cytosol] + FMN [peroxisome] | several | - | PMP34 | 22185573
MAR20123 | CoA [peroxisome] + FAD [cytosol] <=> CoA [cytosol] + FAD [peroxisome] | several | - | PMP34 | 22185573
MAR20124 | FAD [cytosol] + NAD+ [peroxisome] <=> FAD [peroxisome] + NAD+ [cytosol] | several | - | PMP34 | 22185573
MAR20125 | AMP [peroxisome] + FAD [cytosol] <=> AMP [cytosol] + FAD [peroxisome] | several | - | PMP34 | 22185573
MAR20126 | ADP [peroxisome] + FAD [cytosol] <=> ADP [cytosol] + FAD [peroxisome] | several | - | PMP34 | 22185573
MAR20127 | CoA [peroxisome] + NAD+ [cytosol] <=> CoA [cytosol] + NAD+ [peroxisome] | several | - | PMP34 | 22185573